Organism: Pseudoclavibacter helvolus. Proteins placed by automatic annotation (unreviewed entries).

Sub-pathway: ppGpp from GTP
Step 1 of 2: GTP diphosphokinase (EC 2.7.6.5). Genes: FHX72_000699 (A0A7W4ULD3)
  GTP + ATP = guanosine 3'-diphosphate 5'-triphosphate + AMP [RHEA:22088]

Pathway: ppGpp biosynthesis (purine metabolism) in Pseudoclavibacter helvolus.
